Pathway: Arginine and proline metabolism - Blastococcus montanus
KEGG pathway bmon00330
Organism: Blastococcus montanus (Prokaryotes > Bacteria > Actinomycetota > Blastococcus)
Derived from the reference map by orthology, which does not show that the pathway is active here.
Only part of this genome's gene assignments is listed here.
Class: Metabolism > Amino acid metabolism

[Proline biosynthesis, glutamate => proline (module M00015, complete in this genome)]
(1) L-Glutamate => L-Glutamyl 5-phosphate. ATP + L-Glutamate <=> ADP + L-Glutamyl 5-phosphate (R00239, EC 2.7.2.11). Catalysed by glutamate 5-kinase: proB (ABDB74_06275).
(2) L-Glutamyl 5-phosphate => L-Glutamate 5-semialdehyde. Reaction R03313.
(3) L-Glutamate 5-semialdehyde <=> (S)-1-Pyrroline-5-carboxylate. L-Glutamate 5-semialdehyde <=> (S)-1-Pyrroline-5-carboxylate + H2O (R03314). Non-enzymatic.
(4) (S)-1-Pyrroline-5-carboxylate <=> L-Proline. L-Proline + NADP+ <=> (S)-1-Pyrroline-5-carboxylate + NADPH + H+ (R01251, EC 1.5.1.2). Catalysed by pyrroline-5-carboxylate reductase: proC (ABDB74_18515).

[Further reactions]
- N4-Acetylaminobutanal => 4-Acetamidobutanoate. N4-Acetylaminobutanal + NAD+ + H2O <=> 4-Acetamidobutanoate + NADH + H+ (R05050, EC 1.2.1.3). Catalysed by aldehyde dehydrogenase (NAD+): ABDB74_17520.
- (S)-1-Pyrroline-5-carboxylate <=> L-Proline. L-Proline + NAD+ <=> (S)-1-Pyrroline-5-carboxylate + NADH + H+ (R01248, EC 1.5.1.2). Catalysed by pyrroline-5-carboxylate reductase: proC.
- L-Glutamate 5-semialdehyde => L-Glutamate. L-Glutamate 5-semialdehyde + NADP+ + H2O <=> L-Glutamate + NADPH + H+ (R13148, EC 1.2.1.88). Catalysed by 1-pyrroline-5-carboxylate dehydrogenase: pruA (ABDB74_05360).
- 4-Aminobutyraldehyde => 4-Aminobutanoate. 4-Aminobutyraldehyde + NADP+ + H2O <=> 4-Aminobutanoate + NADPH + H+ (R01986, EC 1.2.1.3). Catalysed by aldehyde dehydrogenase (NAD+): ABDB74_17520.
- 4-Aminobutyraldehyde => 4-Aminobutanoate. 4-Aminobutyraldehyde + NAD+ + H2O <=> 4-Aminobutanoate + NADH + H+ (R02549, EC 1.2.1.3). Catalysed by aldehyde dehydrogenase (NAD+): ABDB74_17520.
- N-Methylhydantoin <=> N-Carbamoylsarcosine. ATP + N-Methylhydantoin + 2 H2O <=> ADP + Orthophosphate + N-Carbamoylsarcosine (R03187, EC 3.5.2.14). Catalysed by N-methylhydantoinase A: ABDB74_00550.
- L-Glutamate 5-semialdehyde => L-Glutamate. L-Glutamate 5-semialdehyde + NAD+ + H2O <=> L-Glutamate + NADH + H+ (R00245, EC 1.2.1.88). Catalysed by 1-pyrroline-5-carboxylate dehydrogenase: pruA.
- (S)-1-Pyrroline-5-carboxylate => L-Glutamate. (S)-1-Pyrroline-5-carboxylate + NAD+ + 2 H2O <=> L-Glutamate + NADH + H+ (R00707, EC 1.2.1.88). Catalysed by 1-pyrroline-5-carboxylate dehydrogenase: pruA.
- L-1-Pyrroline-3-hydroxy-5-carboxylate => Hydroxyproline. Hydroxyproline + NAD+ <=> L-1-Pyrroline-3-hydroxy-5-carboxylate + NADH + H+ (R03291, EC 1.5.1.2). Catalysed by pyrroline-5-carboxylate reductase: proC.
- L-1-Pyrroline-3-hydroxy-5-carboxylate => Hydroxyproline. Hydroxyproline + NADP+ <=> L-1-Pyrroline-3-hydroxy-5-carboxylate + NADPH + H+ (R03293, EC 1.5.1.2). Catalysed by pyrroline-5-carboxylate reductase: proC.
- L-4-Hydroxyglutamate semialdehyde => L-erythro-4-Hydroxyglutamate. L-erythro-4-Hydroxyglutamate + NADH + H+ <=> L-4-Hydroxyglutamate semialdehyde + NAD+ + H2O (R05051, EC 1.2.1.88). Catalysed by 1-pyrroline-5-carboxylate dehydrogenase: pruA.
- L-1-Pyrroline-3-hydroxy-5-carboxylate => L-erythro-4-Hydroxyglutamate. L-1-Pyrroline-3-hydroxy-5-carboxylate + NAD+ + 2 H2O <=> L-erythro-4-Hydroxyglutamate + NADH + H+ (R04444, EC 1.2.1.88). Catalysed by 1-pyrroline-5-carboxylate dehydrogenase: pruA.
- L-1-Pyrroline-3-hydroxy-5-carboxylate => L-erythro-4-Hydroxyglutamate. L-1-Pyrroline-3-hydroxy-5-carboxylate + NADP+ + 2 H2O <=> L-erythro-4-Hydroxyglutamate + NADPH + H+ (R04445, EC 1.2.1.88). Catalysed by 1-pyrroline-5-carboxylate dehydrogenase: pruA.

[Modules complete in this genome]
- Proline biosynthesis, glutamate => proline (M00015)
